# Cyanoamino acid metabolism - Mangrovimonas cancribranchiae
KEGG pathway mcaa00460
Organism: Mangrovimonas cancribranchiae (Prokaryotes > Bacteria > Bacteroidota > Mangrovimonas)
Genes are placed on KEGG's reference pathway by orthology. The organism may not use every step.
Only part of this genome's gene assignments is listed here.
Class: Metabolism > Metabolism of other amino acids

Reactions:
- Dhurrin => (S)-4-Hydroxymandelonitrile. Dhurrin + H2O <=> (S)-4-Hydroxymandelonitrile + beta-D-Glucose (R10035, EC 3.2.1.21). Catalysed by beta-glucosidase: R3L15_02530.
- Glycine <=> L-Serine. 5,10-Methylenetetrahydrofolate + Glycine + H2O <=> Tetrahydrofolate + L-Serine (R00945, EC 2.1.2.1). Catalysed by glycine hydroxymethyltransferase: glyA (R3L15_07230).
- Prunasin => Mandelonitrile. Prunasin + H2O <=> Mandelonitrile + D-Glucose (R02558, EC 3.2.1.21). Catalysed by beta-glucosidase: R3L15_02530.
- Amygdalin => Prunasin. Prunasin + D-Glucose <=> Amygdalin + H2O (R02985, EC 3.2.1.21). Catalysed by beta-glucosidase: R3L15_02530.
- Lotaustralin => (2R)-2-Hydroxy-2-methylbutanenitrile. Lotaustralin + H2O <=> (2R)-2-Hydroxy-2-methylbutanenitrile + beta-D-Glucose (R10039, EC 3.2.1.21). Catalysed by beta-glucosidase: R3L15_02530.
- Linamarin => Acetone cyanohydrin. Linamarin + H2O <=> Acetone cyanohydrin + beta-D-Glucose (R10040, EC 3.2.1.21). Catalysed by beta-glucosidase: R3L15_02530.
